# BGIOSGA004939 targets (part 6 of 8)

Organism: Oryza sativa Indica Group
Source: PlantRegMap
Method: promoter scan with the factor's binding motif, no further support

Genes with the motif in their promoter, continued:
BGIOSGA005852, BGIOSGA023626, BGIOSGA022528, BGIOSGA012435, BGIOSGA028132, BGIOSGA035315, BGIOSGA009207, BGIOSGA010249, BGIOSGA006777, BGIOSGA018376, BGIOSGA010509, BGIOSGA037071, BGIOSGA035565, BGIOSGA029549, BGIOSGA034339, BGIOSGA001620, BGIOSGA020334, BGIOSGA038102, BGIOSGA016488, BGIOSGA005705, BGIOSGA015395, BGIOSGA018166, BGIOSGA004926, BGIOSGA013796, BGIOSGA006435,
BGIOSGA001590, BGIOSGA006249, BGIOSGA006252, BGIOSGA008749, BGIOSGA026924, BGIOSGA025390, BGIOSGA036719, BGIOSGA025303, BGIOSGA007674, BGIOSGA030024, BGIOSGA000826, BGIOSGA016903, BGIOSGA028400, BGIOSGA001148, BGIOSGA029091, BGIOSGA004515, BGIOSGA008886, BGIOSGA023218, BGIOSGA022748, BGIOSGA038816, BGIOSGA030642, BGIOSGA004931, BGIOSGA028917, BGIOSGA013758, BGIOSGA005970,
BGIOSGA035421, BGIOSGA032450, BGIOSGA022818, BGIOSGA009130, BGIOSGA037303, BGIOSGA031244, BGIOSGA018537, BGIOSGA037924, BGIOSGA016002, BGIOSGA028376, BGIOSGA036830, BGIOSGA012133, BGIOSGA031851, BGIOSGA038282, BGIOSGA008185, BGIOSGA000316, BGIOSGA037716, BGIOSGA032620, BGIOSGA001573, BGIOSGA024038, BGIOSGA036516, BGIOSGA013852, BGIOSGA009484, BGIOSGA038459, BGIOSGA017302,
BGIOSGA034417, BGIOSGA032877, BGIOSGA011448, BGIOSGA013540, BGIOSGA029169, BGIOSGA039417, BGIOSGA023912, BGIOSGA002280, BGIOSGA037579, BGIOSGA003753, BGIOSGA039708, BGIOSGA001021, BGIOSGA029125, BGIOSGA017911, BGIOSGA009343, BGIOSGA013750, BGIOSGA021573, BGIOSGA035069, BGIOSGA022449, BGIOSGA037758, BGIOSGA011316, BGIOSGA038338, BGIOSGA008339, BGIOSGA017606, BGIOSGA020647,
BGIOSGA035923, BGIOSGA021571, BGIOSGA018301, BGIOSGA014976, BGIOSGA023641, BGIOSGA002964, BGIOSGA018848, BGIOSGA002984, BGIOSGA022987, BGIOSGA027301, BGIOSGA036508, BGIOSGA014394, BGIOSGA006362, BGIOSGA006341, BGIOSGA031906, BGIOSGA024853, BGIOSGA031779, BGIOSGA040663, BGIOSGA005371, BGIOSGA032882, BGIOSGA001029, BGIOSGA010723, BGIOSGA028621, BGIOSGA031409, BGIOSGA037374,
BGIOSGA029767, BGIOSGA037774, BGIOSGA028245, BGIOSGA014670, BGIOSGA030587, BGIOSGA026003, BGIOSGA005527, BGIOSGA030783, BGIOSGA006660, BGIOSGA028744, BGIOSGA023847, BGIOSGA007038, BGIOSGA025567, BGIOSGA003202, BGIOSGA003095, BGIOSGA002614, BGIOSGA015788, BGIOSGA026762, BGIOSGA024437, BGIOSGA030088, BGIOSGA026997, BGIOSGA013328, BGIOSGA017974, BGIOSGA014221, BGIOSGA013823,
BGIOSGA022657, BGIOSGA036244, BGIOSGA000729, BGIOSGA021314, BGIOSGA031690, BGIOSGA023084, BGIOSGA005725, BGIOSGA002460, BGIOSGA014065, BGIOSGA022754, BGIOSGA007659, BGIOSGA016674, BGIOSGA034332, BGIOSGA020310, BGIOSGA038179, BGIOSGA019162, BGIOSGA002433, BGIOSGA019979, BGIOSGA036415, BGIOSGA020300, BGIOSGA010251, BGIOSGA015922, BGIOSGA012084, BGIOSGA000046, BGIOSGA008997,
BGIOSGA021911, BGIOSGA016640, BGIOSGA022904, BGIOSGA010988, BGIOSGA024471, BGIOSGA008309, BGIOSGA029189, BGIOSGA001891, BGIOSGA037449, BGIOSGA003997, BGIOSGA027396, BGIOSGA002181, BGIOSGA033719, BGIOSGA007414, BGIOSGA033401, BGIOSGA008069, BGIOSGA001020, BGIOSGA017648, BGIOSGA023871, BGIOSGA013820, BGIOSGA008471, BGIOSGA036313, BGIOSGA034555, BGIOSGA007526, BGIOSGA036989,
BGIOSGA032219, BGIOSGA021607, BGIOSGA028700, BGIOSGA010546, BGIOSGA016157, BGIOSGA015341, BGIOSGA023363, BGIOSGA008644, BGIOSGA014585, BGIOSGA009240, BGIOSGA006873, BGIOSGA017453, BGIOSGA038478, BGIOSGA011775, BGIOSGA024506, BGIOSGA000098, BGIOSGA024891, BGIOSGA019700, BGIOSGA030419, BGIOSGA005206, BGIOSGA006189, BGIOSGA009560, BGIOSGA037580, BGIOSGA031884, BGIOSGA011623,
BGIOSGA038955, BGIOSGA004633, BGIOSGA034592, BGIOSGA014498, BGIOSGA006902, BGIOSGA001724, BGIOSGA034553, BGIOSGA023899, BGIOSGA014651, BGIOSGA006582, BGIOSGA017906, BGIOSGA001913, BGIOSGA021605, BGIOSGA010521, BGIOSGA003760, BGIOSGA007511, BGIOSGA022079, BGIOSGA023187, BGIOSGA003597, BGIOSGA023254, BGIOSGA007271, BGIOSGA020861, BGIOSGA034093, BGIOSGA014236, BGIOSGA024704,
BGIOSGA038487, BGIOSGA018681, BGIOSGA031558, BGIOSGA004177, BGIOSGA020510, BGIOSGA008824, BGIOSGA001315, BGIOSGA017422, BGIOSGA035843, BGIOSGA032656, BGIOSGA022419, BGIOSGA013077, BGIOSGA007141, BGIOSGA011390, BGIOSGA002529, BGIOSGA031618, BGIOSGA035747, BGIOSGA009439, BGIOSGA012288, BGIOSGA023114, BGIOSGA032378, BGIOSGA007377, BGIOSGA039771, BGIOSGA025068, BGIOSGA025676,
BGIOSGA023047, BGIOSGA037979, BGIOSGA032468, BGIOSGA022213, BGIOSGA023507, BGIOSGA035693, BGIOSGA011945, BGIOSGA022442, BGIOSGA013705, BGIOSGA024073, BGIOSGA004648, BGIOSGA023383, BGIOSGA018756, BGIOSGA021031, BGIOSGA019068, BGIOSGA007256, BGIOSGA031031, BGIOSGA028475, BGIOSGA005268, BGIOSGA013107, BGIOSGA020138, BGIOSGA032473, BGIOSGA038648, BGIOSGA023950, BGIOSGA002814,
BGIOSGA016588, BGIOSGA033979, BGIOSGA018796, BGIOSGA007795, BGIOSGA010344, BGIOSGA020947, BGIOSGA018362, BGIOSGA031166, BGIOSGA014674, BGIOSGA019044, BGIOSGA013292, BGIOSGA018801, BGIOSGA022172, BGIOSGA027887, BGIOSGA015128, BGIOSGA011053, BGIOSGA030391, BGIOSGA013988, BGIOSGA020558, BGIOSGA033955, BGIOSGA002912, BGIOSGA017948, BGIOSGA035876, BGIOSGA004206, BGIOSGA010476,
BGIOSGA011672, BGIOSGA000091, BGIOSGA014703, BGIOSGA019956, BGIOSGA001459, BGIOSGA015355, BGIOSGA007609, BGIOSGA007173, BGIOSGA018850, BGIOSGA003831, BGIOSGA029124, BGIOSGA019380, BGIOSGA034099, BGIOSGA021038, BGIOSGA029112, BGIOSGA014308, BGIOSGA009408, BGIOSGA021273, BGIOSGA002881, BGIOSGA010939, BGIOSGA002327, BGIOSGA004219, BGIOSGA007040, BGIOSGA024863, BGIOSGA018420,
BGIOSGA009710, BGIOSGA027219, BGIOSGA012166, BGIOSGA005432, BGIOSGA034229, BGIOSGA023689, BGIOSGA020964, BGIOSGA006694, BGIOSGA020608, BGIOSGA026741, BGIOSGA026259, BGIOSGA009832, BGIOSGA019125, BGIOSGA009652, BGIOSGA035090, BGIOSGA028796, BGIOSGA011771, BGIOSGA012183, BGIOSGA007797, BGIOSGA030812, BGIOSGA013333, BGIOSGA021663, BGIOSGA004730, BGIOSGA037431, BGIOSGA033614,
BGIOSGA030514, BGIOSGA016473, BGIOSGA004769, BGIOSGA035426, BGIOSGA024112, BGIOSGA020407, BGIOSGA031683, BGIOSGA013813, BGIOSGA028130, BGIOSGA009414, BGIOSGA018556, BGIOSGA020774, BGIOSGA036574, BGIOSGA011289, BGIOSGA009152, BGIOSGA030996, BGIOSGA035959, BGIOSGA032256, BGIOSGA019456, BGIOSGA006275, BGIOSGA001018, BGIOSGA000485, BGIOSGA018562, BGIOSGA007151, BGIOSGA021614,
BGIOSGA035877, BGIOSGA027751, BGIOSGA017702, BGIOSGA012330, BGIOSGA002293, BGIOSGA008780, BGIOSGA001230, BGIOSGA023601, BGIOSGA009222, BGIOSGA027773, BGIOSGA029070, BGIOSGA037846, BGIOSGA033359, BGIOSGA000271, BGIOSGA009228, BGIOSGA024709, BGIOSGA037756, BGIOSGA004967, BGIOSGA008200, BGIOSGA027642, BGIOSGA031129, BGIOSGA001866, BGIOSGA009302, BGIOSGA020360, BGIOSGA020408,
BGIOSGA000049, BGIOSGA023887, BGIOSGA023474, BGIOSGA031367, BGIOSGA008721, BGIOSGA004629, BGIOSGA024054, BGIOSGA013390, BGIOSGA009643, BGIOSGA036581, BGIOSGA001287, BGIOSGA015708, BGIOSGA012751, BGIOSGA009655, BGIOSGA020386, BGIOSGA008994, BGIOSGA009430, BGIOSGA031122, BGIOSGA036984, BGIOSGA009961, BGIOSGA006294, BGIOSGA034529, BGIOSGA006084, BGIOSGA018125, BGIOSGA022952,
BGIOSGA027945, BGIOSGA029906, BGIOSGA024661, BGIOSGA001776, BGIOSGA024133, BGIOSGA025838, BGIOSGA006593, BGIOSGA018930, BGIOSGA010628, BGIOSGA014704, BGIOSGA019566, BGIOSGA035870, BGIOSGA036007, BGIOSGA013529, BGIOSGA007013, BGIOSGA004394, BGIOSGA022755, BGIOSGA033007, BGIOSGA003259, BGIOSGA015458, BGIOSGA018233, BGIOSGA031403, BGIOSGA033143, BGIOSGA013434, BGIOSGA014744,
BGIOSGA031994, BGIOSGA029505, BGIOSGA026200, BGIOSGA033603, BGIOSGA017738, BGIOSGA031731, BGIOSGA012430, BGIOSGA034048, BGIOSGA009245, BGIOSGA009445, BGIOSGA016047, BGIOSGA022557, BGIOSGA013700, BGIOSGA000166, BGIOSGA014298, BGIOSGA026325, BGIOSGA040708, BGIOSGA014548, BGIOSGA000256, BGIOSGA026552, BGIOSGA007294, BGIOSGA039095, BGIOSGA009957, BGIOSGA007251, BGIOSGA013026,
BGIOSGA015015, BGIOSGA036714, BGIOSGA037878, BGIOSGA017834, BGIOSGA009949, BGIOSGA013675, BGIOSGA029527, BGIOSGA005780, BGIOSGA004887, BGIOSGA003641, BGIOSGA016612, BGIOSGA011395, BGIOSGA020677, BGIOSGA009939, BGIOSGA001980, BGIOSGA012671, BGIOSGA023918, BGIOSGA007186, BGIOSGA011843, BGIOSGA016196, BGIOSGA007600, BGIOSGA013904, BGIOSGA034355, BGIOSGA023243, BGIOSGA014214,
BGIOSGA012916, BGIOSGA005853, BGIOSGA032377, BGIOSGA018825, BGIOSGA010230, BGIOSGA014664, BGIOSGA004799, BGIOSGA036598, BGIOSGA024035, BGIOSGA010279, BGIOSGA021972, BGIOSGA004539, BGIOSGA030321, BGIOSGA004308, BGIOSGA035552, BGIOSGA003752, BGIOSGA013903, BGIOSGA028985, BGIOSGA009189, BGIOSGA000154, BGIOSGA029474, BGIOSGA008671, BGIOSGA025373, BGIOSGA018877, BGIOSGA009618,
BGIOSGA030722, BGIOSGA032615, BGIOSGA037089, BGIOSGA035862, BGIOSGA015691, BGIOSGA024653, BGIOSGA007268, BGIOSGA026794, BGIOSGA010213, BGIOSGA030811, BGIOSGA027315, BGIOSGA021557, BGIOSGA016337, BGIOSGA002033, BGIOSGA000524, BGIOSGA019571, BGIOSGA006143, BGIOSGA008204, BGIOSGA019168, BGIOSGA007628, BGIOSGA039544, BGIOSGA030414, BGIOSGA022272, BGIOSGA011032, BGIOSGA023764,
BGIOSGA029113, BGIOSGA018819, BGIOSGA034515, BGIOSGA020024, BGIOSGA000863, BGIOSGA019280, BGIOSGA001969, BGIOSGA019053, BGIOSGA028495, BGIOSGA028557, BGIOSGA000390, BGIOSGA017280, BGIOSGA004010, BGIOSGA011258, BGIOSGA021298, BGIOSGA024229, BGIOSGA033852, BGIOSGA032764, BGIOSGA006978, BGIOSGA022323, BGIOSGA026185, BGIOSGA002304, BGIOSGA036977, BGIOSGA038210, BGIOSGA011501,
BGIOSGA037278, BGIOSGA032098, BGIOSGA002457, BGIOSGA012305, BGIOSGA009465, BGIOSGA021861, BGIOSGA014911, BGIOSGA029390, BGIOSGA005560, BGIOSGA020684, BGIOSGA015595, BGIOSGA005631, BGIOSGA013023, BGIOSGA020702, BGIOSGA012933, BGIOSGA032592, BGIOSGA010349, BGIOSGA016507, BGIOSGA012544, BGIOSGA019949, BGIOSGA025989, BGIOSGA004652, BGIOSGA017230, BGIOSGA026980, BGIOSGA021517,
BGIOSGA018945, BGIOSGA024577, BGIOSGA036616, BGIOSGA025465, BGIOSGA012964, BGIOSGA002899, BGIOSGA034434, BGIOSGA020703, BGIOSGA038058, BGIOSGA023283, BGIOSGA025267, BGIOSGA016528, BGIOSGA014089, BGIOSGA007788, BGIOSGA023048, BGIOSGA030453, BGIOSGA015086, BGIOSGA028731, BGIOSGA002908, BGIOSGA004020, BGIOSGA014817, BGIOSGA022840, BGIOSGA028022, BGIOSGA009541, BGIOSGA030386,
BGIOSGA018674, BGIOSGA003386, BGIOSGA009703, BGIOSGA009437, BGIOSGA017338, BGIOSGA035270, BGIOSGA021737, BGIOSGA007248, BGIOSGA013521, BGIOSGA030636, BGIOSGA014639, BGIOSGA037896, BGIOSGA014027, BGIOSGA011354, BGIOSGA006539, BGIOSGA002949, BGIOSGA012151, BGIOSGA017426, BGIOSGA008328, BGIOSGA006734, BGIOSGA007431, BGIOSGA037492, BGIOSGA008395, BGIOSGA010934, BGIOSGA031647,
BGIOSGA004087, BGIOSGA022228, BGIOSGA024293, BGIOSGA026919, BGIOSGA024894, BGIOSGA028809, BGIOSGA028323, BGIOSGA016256, BGIOSGA011495, BGIOSGA021469, BGIOSGA022486, BGIOSGA015954, BGIOSGA036369, BGIOSGA014889, BGIOSGA006590, BGIOSGA006585, BGIOSGA035339, BGIOSGA028618, BGIOSGA023894, BGIOSGA027354, BGIOSGA000112, BGIOSGA028252, BGIOSGA033099, BGIOSGA037812, BGIOSGA005844,
BGIOSGA003961, BGIOSGA031050, BGIOSGA013670, BGIOSGA037049, BGIOSGA025160, BGIOSGA009125, BGIOSGA035801, BGIOSGA001585, BGIOSGA030677, BGIOSGA031667, BGIOSGA018101, BGIOSGA027236, BGIOSGA019300, BGIOSGA018766, BGIOSGA038989, BGIOSGA035274, BGIOSGA035180, BGIOSGA026580, BGIOSGA008096, BGIOSGA013530, BGIOSGA019660, BGIOSGA006224, BGIOSGA019984, BGIOSGA010234, BGIOSGA034908,
BGIOSGA029398, BGIOSGA028686, BGIOSGA032143, BGIOSGA013952, BGIOSGA016710, BGIOSGA023208, BGIOSGA029666, BGIOSGA022710, BGIOSGA023479, BGIOSGA019898, BGIOSGA021448, BGIOSGA022593, BGIOSGA003310, BGIOSGA004161, BGIOSGA018371, BGIOSGA017638, BGIOSGA027133, BGIOSGA009790, BGIOSGA007088, BGIOSGA038853, BGIOSGA004558, BGIOSGA026860, BGIOSGA001858, BGIOSGA040729, BGIOSGA009071,
BGIOSGA032893, BGIOSGA022361, BGIOSGA029478, BGIOSGA007616, BGIOSGA036273, BGIOSGA036566, BGIOSGA011259, BGIOSGA030747, BGIOSGA033112, BGIOSGA030893, BGIOSGA033249, BGIOSGA007029, BGIOSGA037442, BGIOSGA021222, BGIOSGA015507, BGIOSGA000205, BGIOSGA034584, BGIOSGA020033, BGIOSGA004619, BGIOSGA006385, BGIOSGA020832, BGIOSGA000774, BGIOSGA003038, BGIOSGA031221, BGIOSGA005007,
BGIOSGA003464, BGIOSGA011388, BGIOSGA010124, BGIOSGA031081, BGIOSGA023939, BGIOSGA033203, BGIOSGA012452, BGIOSGA030844, BGIOSGA033758, BGIOSGA007642, BGIOSGA015414, BGIOSGA012206, BGIOSGA013757, BGIOSGA031946, BGIOSGA024782, BGIOSGA018257, BGIOSGA010111, BGIOSGA029384, BGIOSGA009506, BGIOSGA002587, BGIOSGA035841, BGIOSGA036099, BGIOSGA035619, BGIOSGA029790, BGIOSGA035937,
BGIOSGA013594, BGIOSGA015755, BGIOSGA035720, BGIOSGA011494, BGIOSGA035380, BGIOSGA003707, BGIOSGA022011, BGIOSGA004904, BGIOSGA040607, BGIOSGA008441, BGIOSGA004750, BGIOSGA003896, BGIOSGA022393, BGIOSGA013206, BGIOSGA005512, BGIOSGA013748, BGIOSGA030435, BGIOSGA024378, BGIOSGA033816, BGIOSGA003220, BGIOSGA039683, BGIOSGA031067, BGIOSGA036868, BGIOSGA024092, BGIOSGA021847,
BGIOSGA027927, BGIOSGA026176, BGIOSGA018146, BGIOSGA031678, BGIOSGA015062, BGIOSGA004502, BGIOSGA003852, BGIOSGA011570, BGIOSGA025119, BGIOSGA005318, BGIOSGA003109, BGIOSGA013296, BGIOSGA019441, BGIOSGA030624, BGIOSGA006973, BGIOSGA029111, BGIOSGA008553, BGIOSGA009442, BGIOSGA011099, BGIOSGA026584, BGIOSGA009789, BGIOSGA019907, BGIOSGA024817, BGIOSGA026746, BGIOSGA032838,
BGIOSGA034072, BGIOSGA034502, BGIOSGA000969, BGIOSGA039272, BGIOSGA006415, BGIOSGA007097, BGIOSGA033704, BGIOSGA027779, BGIOSGA025880, BGIOSGA031758, BGIOSGA006194, BGIOSGA033018, BGIOSGA025728, BGIOSGA030223, BGIOSGA026730, BGIOSGA032976, BGIOSGA013791, BGIOSGA007835, BGIOSGA026885, BGIOSGA037593, BGIOSGA021510, BGIOSGA038672, BGIOSGA014569, BGIOSGA005872, BGIOSGA032160,
BGIOSGA033360, BGIOSGA035127, BGIOSGA031127, BGIOSGA014166, BGIOSGA008727, BGIOSGA029499, BGIOSGA013870, BGIOSGA016986, BGIOSGA011542, BGIOSGA010894, BGIOSGA000218, BGIOSGA006968, BGIOSGA010401, BGIOSGA009296, BGIOSGA036417, BGIOSGA021660, BGIOSGA028956, BGIOSGA000787, BGIOSGA023786, BGIOSGA022482, BGIOSGA029355, BGIOSGA008820, BGIOSGA010306, BGIOSGA014349, BGIOSGA005537,
BGIOSGA019617, BGIOSGA003903, BGIOSGA020910, BGIOSGA025127, BGIOSGA008853, BGIOSGA025411, BGIOSGA005655, BGIOSGA011447, BGIOSGA001074, BGIOSGA022606, BGIOSGA032931, BGIOSGA012906, BGIOSGA000406, BGIOSGA040714, BGIOSGA037430, BGIOSGA030545, BGIOSGA026865, BGIOSGA027968, BGIOSGA006329, BGIOSGA026749, BGIOSGA026210, BGIOSGA023308, BGIOSGA018351, BGIOSGA004096, BGIOSGA006108,
BGIOSGA022697, BGIOSGA007329, BGIOSGA039725, BGIOSGA031459, BGIOSGA034589, BGIOSGA010956, BGIOSGA007912, BGIOSGA006481, BGIOSGA014178, BGIOSGA006207, BGIOSGA014294, BGIOSGA011444, BGIOSGA015229, BGIOSGA013865, BGIOSGA029242, BGIOSGA019760, BGIOSGA017051, BGIOSGA034984, BGIOSGA031334, BGIOSGA033403, BGIOSGA009705, BGIOSGA000655, BGIOSGA019189, BGIOSGA029805, BGIOSGA036356,
BGIOSGA005587, BGIOSGA038934, BGIOSGA015531, BGIOSGA035212, BGIOSGA005544, BGIOSGA003726, BGIOSGA016372, BGIOSGA017374, BGIOSGA016077, BGIOSGA034949, BGIOSGA018811, BGIOSGA013200, BGIOSGA012925, BGIOSGA023416, BGIOSGA034487, BGIOSGA013310, BGIOSGA027717, BGIOSGA000198, BGIOSGA028257, BGIOSGA001486, BGIOSGA027255, BGIOSGA005047, BGIOSGA034364, BGIOSGA016737, BGIOSGA031252,
BGIOSGA007595, BGIOSGA001445, BGIOSGA034810, BGIOSGA009614, BGIOSGA020566, BGIOSGA002755, BGIOSGA012495, BGIOSGA033417, BGIOSGA025928, BGIOSGA034178, BGIOSGA003394, BGIOSGA016498, BGIOSGA015155, BGIOSGA003697, BGIOSGA019695, BGIOSGA009418, BGIOSGA040164, BGIOSGA007227, BGIOSGA000296, BGIOSGA018009, BGIOSGA020346, BGIOSGA008855, BGIOSGA024588, BGIOSGA015090, BGIOSGA038755,
BGIOSGA008790, BGIOSGA032274, BGIOSGA012758, BGIOSGA024298, BGIOSGA011064, BGIOSGA030888, BGIOSGA018962, BGIOSGA040664, BGIOSGA005133, BGIOSGA006197, BGIOSGA016993, BGIOSGA027037, BGIOSGA004136, BGIOSGA013211, BGIOSGA009087, BGIOSGA020903, BGIOSGA007244, BGIOSGA026653, BGIOSGA037639, BGIOSGA019108, BGIOSGA019171, BGIOSGA010342, BGIOSGA015040, BGIOSGA013567, BGIOSGA002021,
BGIOSGA014252, BGIOSGA033217, BGIOSGA040172, BGIOSGA017675, BGIOSGA027999, BGIOSGA008509, BGIOSGA010674, BGIOSGA020705, BGIOSGA027730, BGIOSGA018726, BGIOSGA001228, BGIOSGA029031, BGIOSGA015076, BGIOSGA014560, BGIOSGA001935, BGIOSGA030602, BGIOSGA021343, BGIOSGA008076, BGIOSGA019295, BGIOSGA036578, BGIOSGA032397, BGIOSGA001368, BGIOSGA018285, BGIOSGA011912, BGIOSGA014961,
BGIOSGA018550, BGIOSGA003818, BGIOSGA016885, BGIOSGA021762, BGIOSGA010606, BGIOSGA019136, BGIOSGA023089, BGIOSGA017179, BGIOSGA018482, BGIOSGA038178, BGIOSGA033137, BGIOSGA020673, BGIOSGA027750, BGIOSGA035729, BGIOSGA016242, BGIOSGA006350, BGIOSGA021296, BGIOSGA000298, BGIOSGA017376, BGIOSGA024262, BGIOSGA022949, BGIOSGA033116, BGIOSGA004459, BGIOSGA016596, BGIOSGA010316,
BGIOSGA022109, BGIOSGA003438, BGIOSGA034882, BGIOSGA029855, BGIOSGA005027, BGIOSGA022678, BGIOSGA011183, BGIOSGA014849, BGIOSGA024338, BGIOSGA001722, BGIOSGA021337, BGIOSGA019228, BGIOSGA012604, BGIOSGA027151, BGIOSGA003154, BGIOSGA030543, BGIOSGA035202, BGIOSGA018773, BGIOSGA007861, BGIOSGA028181, BGIOSGA007484, BGIOSGA003759, BGIOSGA013756, BGIOSGA003995, BGIOSGA022258,
BGIOSGA026799, BGIOSGA012238, BGIOSGA011256, BGIOSGA036270, BGIOSGA032573, BGIOSGA008683, BGIOSGA000507, BGIOSGA006779, BGIOSGA031596, BGIOSGA032207, BGIOSGA024648, BGIOSGA012632, BGIOSGA003909, BGIOSGA027050, BGIOSGA021665, BGIOSGA005351, BGIOSGA013203, BGIOSGA019769, BGIOSGA039312, BGIOSGA030236, BGIOSGA034367, BGIOSGA028098, BGIOSGA016886, BGIOSGA007770, BGIOSGA016034,
BGIOSGA001164, BGIOSGA003979, BGIOSGA021967, BGIOSGA022253, BGIOSGA023778, BGIOSGA027634, BGIOSGA021575, BGIOSGA034602, BGIOSGA033032, BGIOSGA028920, BGIOSGA022481, BGIOSGA019929, BGIOSGA003972, BGIOSGA036162, BGIOSGA025029, BGIOSGA033185, BGIOSGA008870, BGIOSGA038932, BGIOSGA034092, BGIOSGA012479, BGIOSGA030436, BGIOSGA032319, BGIOSGA006738, BGIOSGA007330, BGIOSGA035172,
BGIOSGA023377, BGIOSGA031265, BGIOSGA009890, BGIOSGA035166, BGIOSGA024681, BGIOSGA022209, BGIOSGA013111, BGIOSGA001511, BGIOSGA030011, BGIOSGA024980, BGIOSGA027678, BGIOSGA023400, BGIOSGA026034, BGIOSGA004977, BGIOSGA026890, BGIOSGA029228, BGIOSGA012923, BGIOSGA035691, BGIOSGA002542, BGIOSGA019539, BGIOSGA019298, BGIOSGA020169, BGIOSGA034554, BGIOSGA037799, BGIOSGA015625,
BGIOSGA040197, BGIOSGA022259, BGIOSGA015020, BGIOSGA028050, BGIOSGA031792, BGIOSGA037621, BGIOSGA031130, BGIOSGA017946, BGIOSGA040489, BGIOSGA030736, BGIOSGA023128, BGIOSGA024077, BGIOSGA020161, BGIOSGA002241, BGIOSGA004039, BGIOSGA013790, BGIOSGA033266, BGIOSGA037692, BGIOSGA035448, BGIOSGA030096, BGIOSGA014165, BGIOSGA034416, BGIOSGA026938, BGIOSGA032228, BGIOSGA004987,
BGIOSGA015068, BGIOSGA029631, BGIOSGA019520, BGIOSGA005787, BGIOSGA029303, BGIOSGA022542, BGIOSGA028624, BGIOSGA008998, BGIOSGA025092, BGIOSGA017505, BGIOSGA036208, BGIOSGA023073, BGIOSGA002743, BGIOSGA024623, BGIOSGA026023, BGIOSGA029622, BGIOSGA014103, BGIOSGA010287, BGIOSGA032529, BGIOSGA018787, BGIOSGA022928, BGIOSGA026544, BGIOSGA015032, BGIOSGA029421, BGIOSGA021278,
BGIOSGA017463, BGIOSGA011420, BGIOSGA000206, BGIOSGA009945, BGIOSGA001692, BGIOSGA008375, BGIOSGA032824, BGIOSGA017551, BGIOSGA030999, BGIOSGA019046, BGIOSGA037088, BGIOSGA036342, BGIOSGA011632, BGIOSGA017417, BGIOSGA004861, BGIOSGA003104, BGIOSGA015981, BGIOSGA007269, BGIOSGA034998, BGIOSGA031331, BGIOSGA002948, BGIOSGA021880, BGIOSGA021594, BGIOSGA037724, BGIOSGA014179,
BGIOSGA014792, BGIOSGA024511, BGIOSGA033114, BGIOSGA015192, BGIOSGA001076, BGIOSGA025008, BGIOSGA003380, BGIOSGA015007, BGIOSGA035706, BGIOSGA007723, BGIOSGA008544, BGIOSGA031619, BGIOSGA007144, BGIOSGA013039, BGIOSGA020051, BGIOSGA024561, BGIOSGA011679, BGIOSGA035088, BGIOSGA016877, BGIOSGA015425, BGIOSGA034516, BGIOSGA038043, BGIOSGA006262, BGIOSGA021854, BGIOSGA012067,
BGIOSGA005962, BGIOSGA036069, BGIOSGA003964, BGIOSGA024720, BGIOSGA008282, BGIOSGA003827, BGIOSGA001815, BGIOSGA023279, BGIOSGA000357, BGIOSGA014438, BGIOSGA000718, BGIOSGA020293, BGIOSGA012885, BGIOSGA031325, BGIOSGA007424, BGIOSGA013527, BGIOSGA009952, BGIOSGA030070, BGIOSGA038964, BGIOSGA002863, BGIOSGA004743, BGIOSGA036370, BGIOSGA013598, BGIOSGA033572, BGIOSGA034768,
BGIOSGA029679, BGIOSGA018771, BGIOSGA026295, BGIOSGA016433, BGIOSGA011751, BGIOSGA021803, BGIOSGA035121, BGIOSGA038334, BGIOSGA009242, BGIOSGA005306, BGIOSGA018035, BGIOSGA013878, BGIOSGA006577, BGIOSGA032873, BGIOSGA019052, BGIOSGA001859, BGIOSGA009265, BGIOSGA034583, BGIOSGA001422, BGIOSGA028358, BGIOSGA001452, BGIOSGA006140, BGIOSGA032183, BGIOSGA024137, BGIOSGA013910,
BGIOSGA010844, BGIOSGA027497, BGIOSGA001893, BGIOSGA011007, BGIOSGA002225, BGIOSGA016164, BGIOSGA029174, BGIOSGA022665, BGIOSGA010203, BGIOSGA029218, BGIOSGA029436, BGIOSGA011500, BGIOSGA027936, BGIOSGA012777, BGIOSGA023104, BGIOSGA022811, BGIOSGA026897, BGIOSGA023127, BGIOSGA019872, BGIOSGA004150, BGIOSGA010159, BGIOSGA012056, BGIOSGA000060, BGIOSGA004398, BGIOSGA008417,
BGIOSGA002709, BGIOSGA009581, BGIOSGA016643, BGIOSGA007956, BGIOSGA024242, BGIOSGA020840, BGIOSGA007233, BGIOSGA009853, BGIOSGA013689, BGIOSGA006110, BGIOSGA016678, BGIOSGA033448, BGIOSGA028607, BGIOSGA006624, BGIOSGA014180, BGIOSGA011815, BGIOSGA022371, BGIOSGA020496, BGIOSGA033188, BGIOSGA009233, BGIOSGA005543, BGIOSGA030303, BGIOSGA024272, BGIOSGA002163, BGIOSGA026421,
BGIOSGA031971, BGIOSGA021133, BGIOSGA034948, BGIOSGA026413, BGIOSGA015983, BGIOSGA000151, BGIOSGA031689, BGIOSGA038186, BGIOSGA023049, BGIOSGA009738, BGIOSGA003011, BGIOSGA029571, BGIOSGA001745, BGIOSGA016109, BGIOSGA021471, BGIOSGA005305, BGIOSGA030684, BGIOSGA033258, BGIOSGA007446, BGIOSGA007318, BGIOSGA040575, BGIOSGA032364, BGIOSGA007003, BGIOSGA024897, BGIOSGA030883,
BGIOSGA009421, BGIOSGA025636, BGIOSGA016257, BGIOSGA024642, BGIOSGA026869, BGIOSGA030276, BGIOSGA006588, BGIOSGA012588, BGIOSGA017984, BGIOSGA005506, BGIOSGA028504, BGIOSGA037745, BGIOSGA031066, BGIOSGA023042, BGIOSGA024234, BGIOSGA036100, BGIOSGA034150, BGIOSGA037096, BGIOSGA032624, BGIOSGA006357, BGIOSGA027861, BGIOSGA005860, BGIOSGA000581, BGIOSGA037566, BGIOSGA018323,
BGIOSGA003056, BGIOSGA013912, BGIOSGA002760, BGIOSGA000931, BGIOSGA000853, BGIOSGA038253, BGIOSGA035701, BGIOSGA036071, BGIOSGA017381, BGIOSGA015233, BGIOSGA020620, BGIOSGA012784, BGIOSGA024804, BGIOSGA035736, BGIOSGA020542, BGIOSGA037439, BGIOSGA016235, BGIOSGA035679, BGIOSGA006550, BGIOSGA035615, BGIOSGA031634, BGIOSGA015684, BGIOSGA033280, BGIOSGA002020, BGIOSGA030420,
BGIOSGA007222, BGIOSGA020104, BGIOSGA018863, BGIOSGA037597, BGIOSGA027639, BGIOSGA020679, BGIOSGA016390, BGIOSGA018678, BGIOSGA020894, BGIOSGA011180, BGIOSGA014769, BGIOSGA010614, BGIOSGA026981, BGIOSGA015027, BGIOSGA017323, BGIOSGA004785, BGIOSGA035435, BGIOSGA037224, BGIOSGA014739, BGIOSGA039493, BGIOSGA001506, BGIOSGA011867, BGIOSGA025845, BGIOSGA023224, BGIOSGA006055,
BGIOSGA003253, BGIOSGA029528, BGIOSGA000381, BGIOSGA000287, BGIOSGA020798, BGIOSGA024959, BGIOSGA017194, BGIOSGA033712, BGIOSGA040113, BGIOSGA002798, BGIOSGA020931, BGIOSGA000491, BGIOSGA016620, BGIOSGA012997, BGIOSGA004428, BGIOSGA032518, BGIOSGA017561, BGIOSGA021124, BGIOSGA028174, BGIOSGA000502, BGIOSGA016459, BGIOSGA034576, BGIOSGA029135, BGIOSGA004907, BGIOSGA030898,
BGIOSGA009936, BGIOSGA036580, BGIOSGA029479, BGIOSGA007721, BGIOSGA036355, BGIOSGA025496, BGIOSGA037749, BGIOSGA002099, BGIOSGA025197, BGIOSGA022575, BGIOSGA023883, BGIOSGA013723, BGIOSGA019209, BGIOSGA026533, BGIOSGA001762, BGIOSGA039637, BGIOSGA004992, BGIOSGA029345, BGIOSGA017022, BGIOSGA004385, BGIOSGA024051, BGIOSGA024736, BGIOSGA025240, BGIOSGA019282, BGIOSGA003118,
BGIOSGA003189, BGIOSGA031298, BGIOSGA038514, BGIOSGA019289, BGIOSGA016561, BGIOSGA012005, BGIOSGA009525, BGIOSGA025041, BGIOSGA039208, BGIOSGA031963, BGIOSGA012168, BGIOSGA009329, BGIOSGA018073, BGIOSGA038134, BGIOSGA003379, BGIOSGA019029, BGIOSGA009675, BGIOSGA026589, BGIOSGA008283, BGIOSGA028404, BGIOSGA025759, BGIOSGA037882, BGIOSGA021344, BGIOSGA018087, BGIOSGA026031,
BGIOSGA035524, BGIOSGA029880, BGIOSGA033044, BGIOSGA000846, BGIOSGA004452, BGIOSGA003867, BGIOSGA018695, BGIOSGA010264, BGIOSGA003110, BGIOSGA028338, BGIOSGA016797, BGIOSGA029484, BGIOSGA012959, BGIOSGA032331, BGIOSGA031684, BGIOSGA027015, BGIOSGA011538, BGIOSGA024452, BGIOSGA012487, BGIOSGA029842, BGIOSGA021661, BGIOSGA003412, BGIOSGA014743, BGIOSGA035526, BGIOSGA013851,
BGIOSGA016518, BGIOSGA035611, BGIOSGA039335, BGIOSGA020118, BGIOSGA018875, BGIOSGA025208, BGIOSGA022445, BGIOSGA027964, BGIOSGA026526, BGIOSGA010644, BGIOSGA034081, BGIOSGA011543, BGIOSGA011472, BGIOSGA031556, BGIOSGA000595, BGIOSGA000379, BGIOSGA001473, BGIOSGA029062, BGIOSGA038751, BGIOSGA026738, BGIOSGA025437, BGIOSGA022003, BGIOSGA034158, BGIOSGA015940, BGIOSGA033729,
BGIOSGA031445, BGIOSGA020766, BGIOSGA007636, BGIOSGA029729, BGIOSGA019339, BGIOSGA021646, BGIOSGA033127, BGIOSGA036988, BGIOSGA005132, BGIOSGA003205, BGIOSGA014407, BGIOSGA036865, BGIOSGA012592, BGIOSGA002171, BGIOSGA032246, BGIOSGA005886, BGIOSGA021882, BGIOSGA007303, BGIOSGA036331, BGIOSGA003609, BGIOSGA023851, BGIOSGA026574, BGIOSGA003015, BGIOSGA032025, BGIOSGA034829,
BGIOSGA023936, BGIOSGA001910, BGIOSGA015730, BGIOSGA039365, BGIOSGA019975, BGIOSGA004208, BGIOSGA011784, BGIOSGA013608, BGIOSGA003107, BGIOSGA025984, BGIOSGA023857, BGIOSGA023978, BGIOSGA002427, BGIOSGA030809, BGIOSGA030526, BGIOSGA018784, BGIOSGA015303, BGIOSGA030894, BGIOSGA009806, BGIOSGA010425, BGIOSGA001216, BGIOSGA020731, BGIOSGA016483, BGIOSGA012141, BGIOSGA018280,
BGIOSGA013585, BGIOSGA023876, BGIOSGA002538, BGIOSGA012720, BGIOSGA038531, BGIOSGA038939, BGIOSGA018431, BGIOSGA018121, BGIOSGA015647, BGIOSGA003387, BGIOSGA026216, BGIOSGA014990, BGIOSGA014638, BGIOSGA013841, BGIOSGA031056, BGIOSGA037571, BGIOSGA031504, BGIOSGA007418, BGIOSGA030709, BGIOSGA001183, BGIOSGA022244, BGIOSGA026540, BGIOSGA033173, BGIOSGA012974, BGIOSGA012985,
BGIOSGA024245, BGIOSGA003084, BGIOSGA013544, BGIOSGA020174, BGIOSGA029273, BGIOSGA004466, BGIOSGA002556, BGIOSGA023846, BGIOSGA012761, BGIOSGA031168, BGIOSGA008748, BGIOSGA036514, BGIOSGA007371, BGIOSGA031520, BGIOSGA014184, BGIOSGA027749, BGIOSGA015226, BGIOSGA024896, BGIOSGA014012, BGIOSGA023658, BGIOSGA008538, BGIOSGA025762, BGIOSGA020836, BGIOSGA021822, BGIOSGA018749,
BGIOSGA018722, BGIOSGA011979, BGIOSGA017069, BGIOSGA008410, BGIOSGA023371, BGIOSGA032566, BGIOSGA020553, BGIOSGA026921, BGIOSGA004102, BGIOSGA033529, BGIOSGA031780, BGIOSGA033017, BGIOSGA000532, BGIOSGA030077, BGIOSGA021046, BGIOSGA034470, BGIOSGA014952, BGIOSGA009733, BGIOSGA003133, BGIOSGA005613, BGIOSGA009542, BGIOSGA034196, BGIOSGA021975, BGIOSGA034697, BGIOSGA001946,
BGIOSGA028047, BGIOSGA029566, BGIOSGA036401, BGIOSGA019157, BGIOSGA009627, BGIOSGA023554, BGIOSGA030628, BGIOSGA026358, BGIOSGA018546, BGIOSGA034069, BGIOSGA017440, BGIOSGA035456, BGIOSGA019744, BGIOSGA007323, BGIOSGA032413, BGIOSGA026803, BGIOSGA018232, BGIOSGA013481, BGIOSGA011663, BGIOSGA028737, BGIOSGA034221, BGIOSGA013462, BGIOSGA032695, BGIOSGA034874, BGIOSGA002944,
BGIOSGA028017, BGIOSGA013345, BGIOSGA022468, BGIOSGA031997, BGIOSGA016428, BGIOSGA025118, BGIOSGA011630, BGIOSGA005913, BGIOSGA023196, BGIOSGA010692, BGIOSGA009727, BGIOSGA024085, BGIOSGA015423, BGIOSGA030596, BGIOSGA017640, BGIOSGA034749, BGIOSGA016999, BGIOSGA026560, BGIOSGA037042, BGIOSGA034618, BGIOSGA033076, BGIOSGA033111, BGIOSGA028488, BGIOSGA023664, BGIOSGA010685,
BGIOSGA000041, BGIOSGA027269, BGIOSGA026652, BGIOSGA026327, BGIOSGA004632, BGIOSGA029285, BGIOSGA015682, BGIOSGA005411, BGIOSGA000425, BGIOSGA001764, BGIOSGA008751, BGIOSGA029563, BGIOSGA007644, BGIOSGA012791, BGIOSGA021690, BGIOSGA005002, BGIOSGA022032, BGIOSGA015120, BGIOSGA012074, BGIOSGA028527, BGIOSGA026458, BGIOSGA014410, BGIOSGA017111, BGIOSGA020580, BGIOSGA007716,
BGIOSGA037726, BGIOSGA013158, BGIOSGA019893, BGIOSGA022942, BGIOSGA022290, BGIOSGA015667, BGIOSGA016460, BGIOSGA024730, BGIOSGA022328, BGIOSGA022728, BGIOSGA013153, BGIOSGA016755, BGIOSGA011504, BGIOSGA005532, BGIOSGA005845, BGIOSGA028954, BGIOSGA031451, BGIOSGA020263, BGIOSGA010738, BGIOSGA006289, BGIOSGA018343, BGIOSGA038100, BGIOSGA028713, BGIOSGA014053, BGIOSGA015387
